One subsystem of AGORA2 Brachyspira aalborgi PC4226IV, a genome-scale metabolic model of Brachyspira aalborgi PC4226IV, version 2.01: 24 reactions and 14 genes.

1. (R)-2,3-Dihydroxy-3-methylpentanoate:NADP+ oxidoreductase, EC 1.1.1.86
   (R)-2,3-Dihydroxy-3-methylpentanoate + Nicotinamide adenine dinucleotide phosphate <=> (R)-3-Hydroxy-3-methyl-2-oxopentanoate + proton + Nicotinamide adenine dinucleotide phosphate - reduced  (cytosol)
   Genes: Brachyspira_aalborgi_PC4226IV__.RAST.CDS.230

2. (S)-2-Aceto-2-hydroxybutanoate isomerase, EC 1.1.1.86, 5.4.99.3
   (S)-2-Aceto-2-hydroxybutanoate <=> (R)-3-Hydroxy-3-methyl-2-oxopentanoate  (cytosol)
   Genes: Brachyspira_aalborgi_PC4226IV__.RAST.CDS.230

3. acyl-CoA dehydrogenase (Isobutiryl-CoA), EC 1.3.8.1
   2 isobutyryl-CoA(4-) + O2 => 2 2-Methylprop-2-enoyl-CoA + 2 Water  (cytosol)
   Genes: Brachyspira_aalborgi_PC4226IV__.RAST.CDS.1287

4. dihydroxy-acid dehydratase (2,3-dihydroxy-3-methylbutanoate), EC 4.2.1.9
   (R)-2,3-Dihydroxy-3-methylbutanoate => 3-methyl-2-oxobutanoate + Water  (cytosol)
   Genes: Brachyspira_aalborgi_PC4226IV__.RAST.CDS.579

5. 3-methyl-2-oxobutanoate synthase, EC 2.3.3.13, 4.1.3.12
   3-Carboxy-3-hydroxy-4-methylpentanoate + Coenzyme A + proton <=> 3-methyl-2-oxobutanoate + Acetyl-CoA + Water  (cytosol)
   Genes: Brachyspira_aalborgi_PC4226IV__.RAST.CDS.229

6. Dihydroxy-acid dehydratase (2,3-dihydroxy-3-methylpentanoate), EC 4.2.1.9
   (R)-2,3-Dihydroxy-3-methylpentanoate => 3-methyl-2-oxopentanoate + Water  (cytosol)
   Genes: Brachyspira_aalborgi_PC4226IV__.RAST.CDS.579

7. 2-oxoisovalerate dehydrogenase (acylating; 3-methyl-2-oxopentanoate), EC 1.2.1.25
   3-methyl-2-oxopentanoate + Coenzyme A + Nicotinamide adenine dinucleotide => 2-methylbutanoyl-CoA(4-) + Carbon dioxide + Nicotinamide adenine dinucleotide - reduced  (cytosol)

8. (S)-2-methylbutanoyl-CoA:oxygen 2,3-oxidoreductase, EC 1.3.8.1
   2 2-methylbutanoyl-CoA(4-) + O2 => 2 2-methylcrotonoyl-CoA(4-) + 2 Water  (cytosol)
   Genes: Brachyspira_aalborgi_PC4226IV__.RAST.CDS.1287

9. 3 hydroxyisobutyrate dehydrogenase, EC 1.1.1.31
   3-hydroxy-2-methylpropanoate + Nicotinamide adenine dinucleotide => 2-methyl-3-oxopropanoate + proton + Nicotinamide adenine dinucleotide - reduced  (cytosol)
   Genes: Brachyspira_aalborgi_PC4226IV__.RAST.CDS.1004

10. methylmalonate-semialdehyde dehydrogenase, EC 1.2.1.27
   2-methyl-3-oxopropanoate + Coenzyme A + Nicotinamide adenine dinucleotide => Carbon dioxide + Nicotinamide adenine dinucleotide - reduced + Propanoyl-CoA  (cytosol)
   Genes: Brachyspira_aalborgi_PC4226IV__.RAST.CDS.918

11. 3-isopropylmalate dehydrogenase (EC 1.1.1.85)
   3-Carboxy-2-hydroxy-4-methylpentanoate + Nicotinamide adenine dinucleotide <=> 3-Carboxy-4-methyl-2-oxopentanoate + proton + Nicotinamide adenine dinucleotide - reduced  (cytosol)
   Genes: Brachyspira_aalborgi_PC4226IV__.RAST.CDS.226

12. 3-isopropylmalate dehydratase, EC 4.2.1.33
   3-Carboxy-2-hydroxy-4-methylpentanoate <=> 2-Isopropylmaleate + Water  (cytosol)
   Genes: Brachyspira_aalborgi_PC4226IV__.RAST.CDS.227 or Brachyspira_aalborgi_PC4226IV__.RAST.CDS.228 or (Brachyspira_aalborgi_PC4226IV__.RAST.CDS.227 and Brachyspira_aalborgi_PC4226IV__.RAST.CDS.228)

13. 2-isopropylmalate hydratase, EC 4.2.1.33
   2-Isopropylmaleate + Water <=> 3-Carboxy-3-hydroxy-4-methylpentanoate  (cytosol)
   Genes: Brachyspira_aalborgi_PC4226IV__.RAST.CDS.227 or Brachyspira_aalborgi_PC4226IV__.RAST.CDS.228 or (Brachyspira_aalborgi_PC4226IV__.RAST.CDS.228 and Brachyspira_aalborgi_PC4226IV__.RAST.CDS.227)

14. ketol-acid reductoisomerase (2,3-dihydroxy-3-methylbutanoate), EC 1.1.1.86
   (R)-2,3-Dihydroxy-3-methylbutanoate + Nicotinamide adenine dinucleotide phosphate <=> (S)-2-Acetolactate + proton + Nicotinamide adenine dinucleotide phosphate - reduced  (cytosol)
   Genes: Brachyspira_aalborgi_PC4226IV__.RAST.CDS.230

15. 2-Acetolactate pyruvate-lyase (carboxylating), EC 2.2.1.6
   (S)-2-Acetolactate + Thiamine diphosphate <=> Hydroxy ethyl Thiamin diphosphate + Pyruvate  (cytosol)
   Genes: Brachyspira_aalborgi_PC4226IV__.RAST.CDS.231 and Brachyspira_aalborgi_PC4226IV__.RAST.CDS.232

16. (S)-2-Aceto-2-hydroxybutanoate pyruvate-lyase (carboxylating), EC 2.2.1.6
   2-Oxobutanoate + Hydroxy ethyl Thiamin diphosphate <=> (S)-2-Aceto-2-hydroxybutanoate + Thiamine diphosphate  (cytosol)
   Genes: Brachyspira_aalborgi_PC4226IV__.RAST.CDS.232 and Brachyspira_aalborgi_PC4226IV__.RAST.CDS.231

17. pyruvatethiamin diphosphate acetaldehydetransferase, EC 2.2.1.6
   proton + Pyruvate + Thiamine diphosphate => Carbon dioxide + Hydroxy ethyl Thiamin diphosphate  (cytosol)
   Genes: Brachyspira_aalborgi_PC4226IV__.RAST.CDS.231 and Brachyspira_aalborgi_PC4226IV__.RAST.CDS.232

18. (S)-2-Acetolactate isomerase, EC 5.4.99.3, 1.1.1.86
   (S)-2-Acetolactate <=> 2-Oxo-3-hydroxyisovalerate  (cytosol)
   Genes: Brachyspira_aalborgi_PC4226IV__.RAST.CDS.230

19. ketol-acid reductoisomerase (2,3-dihydroxy-3-methylbutanoate), EC 1.1.1.86
   (R)-2,3-Dihydroxy-3-methylbutanoate + Nicotinamide adenine dinucleotide phosphate <=> 2-Oxo-3-hydroxyisovalerate + proton + Nicotinamide adenine dinucleotide phosphate - reduced  (cytosol)
   Genes: Brachyspira_aalborgi_PC4226IV__.RAST.CDS.230

20. L-leucine:NAD+ oxidoreductase(deaminating), EC 1.4.1.9
   Water + L-leucine + Nicotinamide adenine dinucleotide <=> 4-methyl-2-oxopentanoate + proton + Nicotinamide adenine dinucleotide - reduced + Ammonium  (cytosol)

21. 2-oxoisovalerate dehydrogenase (acylating; 4-methyl-2-oxopentaoate), EC 1.2.1.25
   4-methyl-2-oxopentanoate + Coenzyme A + Nicotinamide adenine dinucleotide <=> Carbon dioxide + Isovaleryl-CoA + Nicotinamide adenine dinucleotide - reduced  (cytosol)

22. 2-Methylacetyl-CoA thiolase, EC 2.3.1.16
   2-methylacetoacetyl-CoA(4-) + Coenzyme A => Acetyl-CoA + Propanoyl-CoA  (cytosol)
   Genes: Brachyspira_aalborgi_PC4226IV__.RAST.CDS.1002

23. methylmalonate-semialdehyde dehydrogenase (malonic semialdehyde), EC 1.2.1.27
   Coenzyme A + 3-oxopropanoate + Nicotinamide adenine dinucleotide => Acetyl-CoA + Carbon dioxide + Nicotinamide adenine dinucleotide - reduced  (cytosol)
   Genes: Brachyspira_aalborgi_PC4226IV__.RAST.CDS.918

24. 3-oxoacid CoA-transferase (Succinyl-CoA: acetoacetate), EC 2.8.3.5
   Acetoacetate + Succinyl-CoA <=> Acetoacetyl-CoA + Succinate  (cytosol)
   Genes: Brachyspira_aalborgi_PC4226IV__.RAST.CDS.1992 and Brachyspira_aalborgi_PC4226IV__.RAST.CDS.1993

Genes: Brachyspira_aalborgi_PC4226IV__.RAST.CDS.230, Brachyspira_aalborgi_PC4226IV__.RAST.CDS.229, Brachyspira_aalborgi_PC4226IV__.RAST.CDS.232, Brachyspira_aalborgi_PC4226IV__.RAST.CDS.231, Brachyspira_aalborgi_PC4226IV__.RAST.CDS.1287, Brachyspira_aalborgi_PC4226IV__.RAST.CDS.579, Brachyspira_aalborgi_PC4226IV__.RAST.CDS.1004, Brachyspira_aalborgi_PC4226IV__.RAST.CDS.226, Brachyspira_aalborgi_PC4226IV__.RAST.CDS.227, Brachyspira_aalborgi_PC4226IV__.RAST.CDS.228, Brachyspira_aalborgi_PC4226IV__.RAST.CDS.1002, Brachyspira_aalborgi_PC4226IV__.RAST.CDS.918, Brachyspira_aalborgi_PC4226IV__.RAST.CDS.1992, Brachyspira_aalborgi_PC4226IV__.RAST.CDS.1993

Subsystem: Valine, leucine, and isoleucine metabolism